Tryptophan metabolism - Gracilibacillus salitolerans
KEGG pathway grc00380
Organism: Gracilibacillus salitolerans (Prokaryotes > Bacteria > Bacilli > Gracilibacillus)
The steps and any description are KEGG's general ones. This genome's genes are matched to them by orthology.
Class: Metabolism > Amino acid metabolism

## Reactions
- L-Formylkynurenine => L-Kynurenine. L-Formylkynurenine + H2O <=> Formate + L-Kynurenine (R01959, EC 3.5.1.9). Catalysed by arylformamidase: GI584_04685.
- 3-Hydroxyanthranilate => Cinnavalininate. 2 3-Hydroxyanthranilate + 4 Oxygen <=> Cinnavalininate + 2 Superoxide + 2 Hydrogen peroxide + 2 H+ (R02670, EC 1.11.1.6). Catalysed by catalase: GI584_02850, GI584_22685, GI584_06855.
- Indole-3-acetaldehyde => Indole-3-acetate. Indole-3-acetaldehyde + NAD+ + H2O <=> Indole-3-acetate + NADH + H+ (R02678, EC 1.2.1.3). Catalysed by aldehyde dehydrogenase (NAD+): GI584_09685.
- (Indol-3-yl)acetamide => Indole-3-acetate. (Indol-3-yl)acetamide + H2O <=> Indole-3-acetate + Ammonia (R03096, EC 3.5.1.4). Catalysed by amidase: GI584_02055.
- Formylanthranilate => Anthranilate. Formylanthranilate + H2O <=> Formate + Anthranilate (R00988, EC 3.5.1.9). Catalysed by arylformamidase: GI584_04685.
- 2-Oxoadipate => Glutaryl-CoA. 2-Oxoadipate + CoA + NAD+ <=> Glutaryl-CoA + CO2 + NADH + H+ (R01933, EC 1.2.1.-). Catalysed by dihydrolipoyl dehydrogenase: lpdA (GI584_12860), lpdA (GI584_10235); 2-oxoglutarate dehydrogenase E2 component (dihydrolipoamide succinyltransferase): odhB (GI584_17795).
- Acetoacetyl-CoA => Acetyl-CoA. 2 Acetyl-CoA <=> CoA + Acetoacetyl-CoA (R00238, EC 2.3.1.9). Catalysed by acetyl-CoA C-acetyltransferase: GI584_04425.
- 5-Hydroxy-N-formylkynurenine => 5-Hydroxykynurenine. 5-Hydroxy-N-formylkynurenine + H2O <=> 5-Hydroxykynurenine + Formate (R04911, EC 3.5.1.9). Catalysed by arylformamidase: GI584_04685.
- 5-Hydroxyindoleacetaldehyde => 5-Hydroxyindoleacetate. 5-Hydroxyindoleacetaldehyde + NAD+ + H2O <=> 5-Hydroxyindoleacetate + H+ + NADH (R04903, EC 1.2.1.3). Catalysed by aldehyde dehydrogenase (NAD+): GI584_09685.
- Melatonin => 6-Hydroxymelatonin. Melatonin + [Reduced NADPH---hemoprotein reductase] + Oxygen <=> 6-Hydroxymelatonin + [Oxidized NADPH---hemoprotein reductase] + H2O (R03629, EC 1.14.14.1). Catalysed by cytochrome P450 / NADPH-cytochrome P450 reductase: GI584_20505.
